Organism: Marinobacter antarcticus. Proteins placed by automatic annotation (unreviewed entries).

Member: aconitate hydratase (EC 4.2.1.3); 2-methylisocitrate dehydratase (EC 4.2.1.99). Genes: SAMN05216369_1933 (A0A1M6S9X5)
  citrate = D-threo-isocitrate [RHEA:10336]
  (2S,3R)-3-hydroxybutane-1,2,3-tricarboxylate = 2-methyl-cis-aconitate + H2O [RHEA:17941]
Member: methylisocitrate lyase (EC 4.1.3.30). Genes: prpB (SAMN05216369_2119, A0A1M6SLR8)
  (2S,3R)-3-hydroxybutane-1,2,3-tricarboxylate = pyruvate + succinate [RHEA:16809]
Member: 2-methylcitrate dehydratase (EC 4.2.1.79). Genes: SAMN05216369_2123 (A0A1M6SM11)
  (2S,3S)-2-methylcitrate = 2-methyl-cis-aconitate + H2O [RHEA:17725]

Pathway: propanoate degradation (organic acid metabolism) in Marinobacter antarcticus.
